Organism: Durio zibethinus
Source: MapMan bin assignment (PLAZA 5.0)

Genes assigned to this bin (1):
- Duzib248G1500

MapMan bin: Lipid metabolism > glycerolipid biosynthesis > phosphatidate > endoplasmic reticulum phosphatidate biosynthesis > glycerol-3-phosphate acyltransferase (GPAT9)
Identifier: 5.2.1.2.3
Parent bin: Lipid metabolism > glycerolipid biosynthesis > phosphatidate > endoplasmic reticulum phosphatidate biosynthesis
